Sulfur metabolism in Neoasaia chiangmaiensis NBRC 101099
Subsystem of EMBL GEMs Neoasaia chiangmaiensis NBRC 101099, a genome-scale metabolic model of Neoasaia chiangmaiensis NBRC 101099. It holds 3 reactions and 2 genes.
The model file names no subsystems; reactions are grouped by the subsystem or pathway that their identifiers have in BiGG, VMH, KEGG or MetaCyc, so a group may be only a fragment of its pathway.

1. FMNH2 dependent monooxygenase
   Reduced FMN + O2 + Taurine => Aminoacetaldehyde + FMN + H+ + H2O + Sulfite  (cytosol)
   Genes: WP_077808231.1

2. Aminoacetaldehyde oxidation
   Aminoacetaldehyde + H2O + NAD+ => Glycine + 2 H+ + NADH  (cytosol)
   Genes: WP_077808385.1

3. Sulfite reductase (ferredoxin dependent)
   8 H+ + Sulfite + 3 Ferredoxin (reduced form 4:2) => 3 H2O + Hydrogen sulfide + 3 Ferredoxin (oxidized form 4:2)  (cytosol)